A KEGG organism pathway
Organism: Bactrocera oleae (olive fruit fly) (Eukaryotes > Animals > Insects > Diptera)
The steps and any description are KEGG's general ones. This genome's genes are matched to them by orthology.

Interactions and regulation (reference wiring, genes placed by orthology):
* Syb/nSyb activates Syx1A.
* Ykt6 activates the complex of Vti1a/Vti1b + Syx8 + Syx7.
* Bet1 activates the complex of Sec22 + Membrin + Syx5.
* Sec22 activates the complex of Sec20 + Use1 + Syx18.

Genes:
* Syx1A (106615134): syntaxin-1A [K04560]
* Syx7 (106620813): syntaxin-7 [K08488]
* Syx16 (106614677): syntaxin-16 [K08489]
* Syx5 (106616771): syntaxin-5 [K08490]
* Syx17 (106617586): syntaxin-17 [K08491]
* Syx18 (106627689): syntaxin-18 [K08492]
* Vti1a (106617112): vesicle transport through interaction with t-SNAREs homolog 1A [K08493]
* Vti1b (106620335): vesicle transport through interaction with t-SNAREs homolog 1B [K08493]
* Gos28 (106621798): Golgi SNAP receptor complex member 1 [K08495]
* Membrin (106618466): probable Golgi SNAP receptor complex member 2 [K08496]
* Sec20 (106623013): vesicle transport protein SEC20 [K08497]
* Syx6 (118679735): syntaxin-6 [K08498]
* Syx8 (106617033): syntaxin-8 [K08501]
* Bet1 (106618566): BET1 homolog [K08504]
* Use1 (106622868): vesicle transport protein USE1 [K08507]
* Snap29 (106619895): synaptosomal-associated protein 29 [K08509]
* Syb (106615341): synaptobrevin isoform X1 [K13504]
* nSyb (106619236): neuronal synaptobrevin isoform X3 [K13504]
* Vamp7 (106615795): vesicle-associated membrane protein 7 [K08515]
* Ykt6 (106614387): synaptobrevin homolog YKT6 [K08516]
* Sec22 (106615097): vesicle-trafficking protein SEC22b [K08517]

This pathway is SNARE interactions in vesicular transport - Bactrocera oleae (olive fruit fly).
KEGG pathway bod04130
Class: Genetic Information Processing > Folding, sorting and degradation
